# Redox homeostasis > glutathione-based redox regulation > glutathione S-transferase activities > class TCHQD glutathione S-transferase

Organism: Trochodendron aralioides
Source: MapMan bin assignment (PLAZA 5.0)

Genes assigned to this bin (1):
- TAR381G0459

Identifier: 10.3.3.6
Parent bin: Redox homeostasis > glutathione-based redox regulation > glutathione S-transferase activities
